Organism: Robiginitalea biformata HTCC2501, genome GCF_000024125.1 (Bacteroidota); 7 of 8 orthologous groups of one pathway present.

- CysN, Sulfate adenylyltransferase large subunit (COG2895; EC 2.7.7.4): RB2501_RS09720 (WP_041327171.1, 418 aa)
  sulfate + ATP + H(+) = adenosine 5'-phosphosulfate + diphosphate
- CysC, Adenylylsulfate kinase (COG0529; EC 2.7.1.25): RB2501_RS09730 (WP_015754624.1, 198 aa)
  adenosine 5'-phosphosulfate + ATP = 3'-phosphoadenylyl sulfate + ADP + H(+)
- CysH, Phosphoadenylyl sulfate (PAPS) reductase (COG0175; EC 1.8.4.8): RB2501_RS02910 (WP_015753237.1, 375 aa), RB2501_RS09725 (WP_015754623.1, 301 aa), RB2501_RS15490 (WP_015755821.1, 207 aa)
  [thioredoxin]-disulfide + sulfite + adenosine 3',5'-bisphosphate + 2 H(+) = [thioredoxin]-dithiol + 3'-phosphoadenylyl sulfate
- CysJ, Sulfite reductase alpha subunit (flavoprotein) (COG0369; EC 1.8.1.2): RB2501_RS06025 (WP_015753874.1, 754 aa)
  hydrogen sulfide + 3 NADP(+) + 3 H2O = sulfite + 3 NADPH + 4 H(+)
- CysI, Sulfite reductase beta subunit (hemoprotein) (COG0155; EC 1.8.1.2): RB2501_RS15485 (WP_015755820.1, 697 aa)
  hydrogen sulfide + 3 NADP(+) + 3 H2O = sulfite + 3 NADPH + 4 H(+)
- CysE, Serine acetyltransferase (COG1045; EC 2.3.1.30): RB2501_RS05740 (WP_041327532.1, 235 aa), RB2501_RS11395 (WP_015754977.1, 264 aa)
  L-serine + acetyl-CoA = O-acetyl-L-serine + CoA
- CysK, Cysteine synthase (COG0031; EC 2.5.1.47): RB2501_RS06735 (WP_015754014.1, 335 aa), RB2501_RS11400 (WP_015754978.1, 294 aa), RB2501_RS11840 (WP_015755071.1, 346 aa)
  O-acetyl-L-serine + hydrogen sulfide = L-cysteine + acetate
Not found in this genome: MET3 (COG2046)

Pathway or system: Cysteine biosynthesis.
